Fatty acid oxidation in Peptoniphilus grossensis 35 6 1
Subsystem of AGORA2 Peptoniphilus grossensis 35 6 1, a genome-scale metabolic model of Peptoniphilus grossensis 35 6 1, version 2.01. It holds 9 reactions and 5 genes.
Reactions are grouped by the subsystem they have in other AGORA2 strains.

1. acetyl-CoA C-acyltransferase (butanoyl-CoA) (r) (ACACT2r), EC 2.3.1.16
   Acetyl-CoA + Butanoyl-CoA <-> 3-Oxohexanoyl-CoA + Coenzyme A  (cytoplasm)
   Genes: BIV18_RS08625 or BIV18_RS08625
   MetaNetX MNXR343

2. acetyl-CoA C-acyltransferase (hexanoyl-CoA) (r) (ACACT3r), EC 2.3.1.16
   Acetyl-CoA + Hexanoyl-CoA (n-C6:0CoA) <-> 3-Oxooctanoyl-CoA + Coenzyme A  (cytoplasm)
   Genes: BIV18_RS08625
   MetaNetX MNXR344

3. acetyl-CoA C-acyltransferase (octanoyl-CoA) (r) (ACACT4r), EC 2.3.1.16
   Acetyl-CoA + Octanoyl-CoA (n-C8:0CoA) <-> 3-Oxodecanoyl-CoA + Coenzyme A  (cytoplasm)
   Genes: BIV18_RS08625
   MetaNetX MNXR345

4. acetyl-CoA C-acyltransferase (decanoyl-CoA) (r) (ACACT5r), EC 2.3.1.16
   Acetyl-CoA + Decanoyl-CoA (n-C10:0CoA) <-> 3-Oxododecanoyl-CoA + Coenzyme A  (cytoplasm)
   Genes: BIV18_RS08625
   MetaNetX MNXR346

5. acetyl-CoA C-acyltransferase (dodecanoyl-CoA) (r) (ACACT6r), EC 2.3.1.16
   Acetyl-CoA + Dodecanoyl-CoA (n-C12:0CoA) <-> 3-Oxotetradecanoyl-CoA + Coenzyme A  (cytoplasm)
   Genes: BIV18_RS08625
   MetaNetX MNXR347

6. acetyl-CoA C-acyltransferase (tetradecanoyl-CoA) (r) (ACACT7r), EC 2.3.1.16
   Acetyl-CoA + Tetradecanoyl-CoA (n-C14:0CoA) <-> 3-oxopalmitoyl-CoA(4-) + Coenzyme A  (cytoplasm)
   Genes: BIV18_RS08625
   MetaNetX MNXR348

7. Acetyl Coenzyme A Carboxylase (ACCOAC), EC 6.4.1.2
   Acetyl-CoA + ATP + Bicarbonate -> ADP + proton + Malonyl-CoA + hydrogenphosphate  (cytoplasm)
   Genes: BIV18_RS05170
   Rhea 11311; KEGG R00742; MetaNetX MNXR95219

8. Malonyl Coenzyme A-Acp Transacylase (MCOATA), EC 2.3.1.85
   acyl carrier protein + Malonyl-CoA <-> Coenzyme A + Malonyl-[acyl-carrier protein]  (cytoplasm)
   Genes: BIV18_RS00845
   MetaNetX MNXR35619

9. Acetyl Coenzyme A Acp Transacylase (ACOATA), EC 2.3.1.38
   acyl carrier protein + Acetyl-CoA <-> Acetyl-ACP + Coenzyme A  (cytoplasm)
   Genes: BIV18_RS00855 and BIV18_RS00830
   MetaNetX MNXR35617

Genes: BIV18_RS08625, BIV18_RS05170, BIV18_RS00855, BIV18_RS00830, BIV18_RS00845